Pathway: Ribosome - Corynebacterium sphenisci
KEGG pathway csph03010
Organism: Corynebacterium sphenisci (Prokaryotes > Bacteria > Actinomycetota > Corynebacterium)
The steps and any description are KEGG's general ones. This genome's genes are matched to them by orthology.
Class: Genetic Information Processing > Translation

## Genes
- CSPHI_07120: 16S ribosomal RNA [K01977]
- CSPHI_09895: 16S ribosomal RNA [K01977]
- CSPHI_11915: 16S ribosomal RNA [K01977]
- CSPHI_07115: 23S ribosomal RNA [K01980]
- CSPHI_09890: 23S ribosomal RNA [K01980]
- CSPHI_11910: 23S ribosomal RNA [K01980]
- CSPHI_07110: 5S ribosomal RNA [K01985]
- CSPHI_09885: 5S ribosomal RNA [K01985]
- CSPHI_11905: 5S ribosomal RNA [K01985]
- rpsA (CSPHI_07260): 30S ribosomal protein S1 [K02945]
- CSPHI_05330: 30S ribosomal protein S2 [K02967]
- CSPHI_01510: 30S ribosomal protein S3 [K02982]
- CSPHI_01780: 30S ribosomal protein S4 [K02986]
- CSPHI_01690: 30S ribosomal protein S5 [K02988]
- CSPHI_11965: 30S ribosomal protein S6 [K02990]
- CSPHI_01430: 30S ribosomal protein S7 [K02992]
- CSPHI_01675: 30S ribosomal protein S8 [K02994]
- CSPHI_01860: 30S ribosomal protein S9 [K02996]
- CSPHI_01475: 30S ribosomal protein S10 [K02946]
- CSPHI_01775: 30S ribosomal protein S11 [K02948]
- CSPHI_01425: 30S ribosomal protein S12 [K02950]
- CSPHI_01770: 30S ribosomal protein S13 [K02952]
- CSPHI_09560: 30S ribosomal protein S14 [K02954]
- CSPHI_05500: 30S ribosomal protein S15 [K02956]
- CSPHI_05225: 30S ribosomal protein S16 [K02959]
- CSPHI_01525: 30S ribosomal protein S17 [K02961]
- CSPHI_09565: 30S ribosomal protein S18 [K02963]
- CSPHI_01500: 30S ribosomal protein S19 [K02965]
- CSPHI_03420: 30S ribosomal protein S20 [K02968]
- CSPHI_01350: 50S ribosomal protein L1 [K02863]
- CSPHI_01495: 50S ribosomal protein L2 [K02886]
- CSPHI_01480: 50S ribosomal protein L3 [K02906]
- CSPHI_01485: 50S ribosomal protein L4 [K02926]
- CSPHI_01555: 50S ribosomal protein L5 [K02931]
- CSPHI_01680: 50S ribosomal protein L6 [K02933]
- CSPHI_11955: 50S ribosomal protein L9 [K02939]
- CSPHI_01355: 50S ribosomal protein L10 [K02864]
- CSPHI_01345: 50S ribosomal protein L11 [K02867]
- CSPHI_01360: 50S ribosomal protein L7 [K02935]
- CSPHI_01855: 50S ribosomal protein L13 [K02871]
- CSPHI_01545: 50S ribosomal protein L14 [K02874]
- CSPHI_01700: 50S ribosomal protein L15 [K02876]
- CSPHI_01515: 50S ribosomal protein L16 [K02878]
- CSPHI_01790: 50S ribosomal protein L17 [K02879]
- CSPHI_01685: 50S ribosomal protein L18 [K02881]
- CSPHI_05290: 50S ribosomal protein L19 [K02884]
- CSPHI_07195: 50S ribosomal protein L20 [K02887]
- CSPHI_03300: 50S ribosomal protein L21 [K02888]
- CSPHI_01505: 50S ribosomal protein L22 [K02890]
- CSPHI_01490: 50S ribosomal protein L23 [K02892]
- CSPHI_01550: 50S ribosomal protein L24 [K02895]
- CSPHI_09125: 50S ribosomal protein L25 [K02897]
- CSPHI_03305: 50S ribosomal protein L27 [K02899]
- CSPHI_09550: 50S ribosomal protein L28 [K02902]
- CSPHI_01520: 50S ribosomal protein L29 [K02904]
- CSPHI_01695: 50S ribosomal protein L30 [K02907]
- CSPHI_09545: 50S ribosomal protein L31 [K02909]
- CSPHI_09540: 50S ribosomal protein L32 [K02911]
- CSPHI_09555: 50S ribosomal protein L33 [K02913]
- CSPHI_07200: 50S ribosomal protein L35 [K02916]
- CSPHI_02905: 50S ribosomal protein L36 [K02919]
